Organism: Methylocaldum marinum S8, genome GCF_003584645.1 (Gammaproteobacteria); 8 of 12 orthologous groups of one pathway present.

- CpaB, Flp/Tad pilus assembly protein CpaB/RcpC (COG3745): sS8_RS02645 (WP_119628297.1, 278 aa)
- CpaC, Flp/Tad pilus assembly secretin CpaC/RcpA (COG4964): sS8_RS02650 (WP_119628298.1, 449 aa)
- CpaE, Flp/Tad pilus assembly ATPase CpaE/TadZ, contains N-terminal REC/TadZ_N domain (COG4963): sS8_RS02655 (WP_119628299.1, 403 aa)
- CpaF, Flp/Tad pilus assembly ATPase CpaF/TadA (COG4962): sS8_RS02660 (WP_119628300.1, 416 aa)
- Flp, Flp/Tad pilus pilin protein Flp (COG3847): sS8_RS02630 (WP_119632582.1, 68 aa)
- TadB, Flp/Tad pilus assembly platform protein TadB (COG4965): sS8_RS02665 (WP_119628301.1, 301 aa), sS8_RS02670 (WP_145986389.1, 319 aa)
- TadD, Flp/Tad pilus assembly pilotin TadD, contains TPR repeats (COG5010): sS8_RS01715 (WP_119628146.1, 798 aa), sS8_RS02675 (WP_119628303.1, 259 aa), sS8_RS05375 (WP_119628747.1, 1168 aa), sS8_RS05640 (WP_119628791.1, 444 aa), sS8_RS08575 (WP_119629287.1, 806 aa), sS8_RS16045 (WP_232020334.1, 420 aa), sS8_RS16790 (WP_170161124.1, 1096 aa), sS8_RS19435 (WP_119631212.1, 930 aa)
- TadE, Flp/Tad pilus assembly protein TadE/TadG (TadG includes C-terminal von Willebrand factor A (vWFA) domain) (COG4961): sS8_RS02640 (WP_197716666.1, 198 aa)
Not found in this genome: CpaA (COG4960), RcpB (COG6008), TadC (COG2064), TadF (COG6007)

Pathway or system: Flp/Tad pili.
